2838947.3 (emmamglass/ProbioticsAndWomensHealth): Aminobenzoate degradation
Organism: Enterobacter quasimori
7 reactions and 14 genes.
The model file names no subsystems; reactions are grouped by the subsystem or pathway that their identifiers have in BiGG, VMH, KEGG or MetaCyc, so a group may be only a fragment of its pathway.
Gene identifiers with a prefix, such as bhm:D558_0941, appear to be sequence matches in KEGG and can belong to other species.

- FMN + (S)-Mandelate <-> FMNH2 + Benzoylformate in the cytosol. (S)-2-Hydroxy-2-Phenylacetate:Acceptor 2-Oxidoreductase (EC 1.1.99.31), encoded by bhm:D558_0941.
- o-Nitrobenzoate + 2 NADPH + 2 H+ <-> o-Hydroxylaminobenzoate + H2O + 2 NADP in the cytosol. rxn07541 (EC 1.7.1.-), encoded by ag:BAF56676.
- 4-Hydroxybenzoate + H+ -> Phenol + CO2 in the cytosol. 4-Hydroxybenzoate Carboxy-Lyase (Phenol-Forming) (EC 4.1.1.61), encoded by enc:ECL_04083 or esh:C1N69_18160 or enx:NI40_017550 or eclx:LI66_15495.
- Benzamide + H2O -> NH3 + Benzoate in the cytosol. Acylamide aminohydrolase (EC 3.5.1.4), encoded by lxl:KDY119_03100 or lagg:B0E33_10030.
- Vanillin + H2O + NAD <-> NADH + 2 H+ + Vanillate in the cytosol. vanillin:NAD oxidoreductase (EC 1.2.1.67), encoded by phr:C6569_00880 or pstg:E8M01_18255.
- Vanillate + NADH + O2 + H+ -> Formaldehyde + Protocatechuate + H2O + NAD in the cytosol. vanillate:oxygen oxidoreductase (demethylating) (EC 1.14.13.82), encoded by lni:CWR52_04310 or mesw:A9K65_014270.
- Benzoyl phosphate + H2O -> Phosphate + H+ + Benzoate in the cytosol. Benzoyl phosphate phosphohydrolase (EC 3.6.1.7), encoded by lni:CWR52_04440 or pecq:AD017_30410.